L-histidine degradation into L-glutamate in Halteria grandinella

Class: Amino-acid degradation. Proteins placed by automatic annotation (unreviewed entries).

Other members. Genes: FGO68_gene11637 (A0A8J8NHT9)
